Organism: Mustela putorius furo. Proteins placed by automatic annotation (unreviewed entries).

Member: leukotriene-A4 hydrolase (EC 3.3.2.6). Genes: G9K8Y8, LTA4H (M3Y6R8)
  leukotriene A4 + H2O = leukotriene B4 [RHEA:22324]

Pathway: leukotriene B4 biosynthesis (lipid metabolism) in Mustela putorius furo.
